Ascorbate and aldarate metabolism in Clostridium butyricum DKU 01
Subsystem of AGORA2 Clostridium butyricum DKU 01, a genome-scale metabolic model of Clostridium butyricum DKU 01, version 2.01. It holds 4 reactions and 9 genes.

1. 2-Dehydro-3-deoxy-L-arabinonate hydro-lyase, EC 4.2.1.43
   2-Dehydro-3-deoxy-L-pentonate → 2,5-Dioxopentanoate + H2O  (cytosol)
   Genes: CBDKU1_RS04335 or WP_003425851.1
   MetaNetX MNXR7131

2. L-ascorbate 6-phosphate lactonase, EC 3.1.1.-
   L-ascorbate-6-phosphate + H2O → 3-keto-L-gulonate-6-phosphate + H+  (cytosol)
   Genes: CBDKU1_RS02750
   MetaNetX MNXR68413

3. galactarate dehydratase, EC 4.2.1.42
   D-Galactarate → 5-Dehydro-4-deoxy-D-glucarate + H2O  (cytosol)
   Genes: WP_003423680.1 or CBDKU1_RS01005 or CBDKU1_RS00785 or WP_003423446.1
   MetaNetX MNXR2498

4. L-Gulono-1,4-lactone lactonohydrolase
   L-gulono-1,4-lactone + H2O ⇌ L-gulonate + H+  (cytosol)
   Genes: WP_003431504.1 or WP_002582991.1

Genes: CBDKU1_RS04335, WP_003425851.1, CBDKU1_RS02750, WP_003423680.1, CBDKU1_RS01005, CBDKU1_RS00785, WP_003423446.1, WP_003431504.1, WP_002582991.1